Glycolysis / Gluconeogenesis - Candidatus Odyssella acanthamoebae
KEGG pathway paca00010
Organism: Candidatus Odyssella acanthamoebae (Prokaryotes > Bacteria > Alphaproteobacteria > Odyssella)
Projected from a reference pathway through KEGG orthologs, so not all of it need apply to this organism.
Class: Metabolism > Carbohydrate metabolism

[Glycolysis, core module involving three-carbon compounds (module M00002, complete in this genome)]
Step 1: Glycerone phosphate <=> D-Glyceraldehyde 3-phosphate. D-Glyceraldehyde 3-phosphate <=> Glycerone phosphate (R01015, EC 5.3.1.1). Catalysed by triosephosphate isomerase (TIM): ID47_02470.
Step 2: D-Glyceraldehyde 3-phosphate <=> 3-Phospho-D-glyceroyl phosphate. D-Glyceraldehyde 3-phosphate + Orthophosphate + NAD+ <=> 3-Phospho-D-glyceroyl phosphate + NADH + H+ (R01061, EC 1.2.1.12). Catalysed by glyceraldehyde 3-phosphate dehydrogenase (phosphorylating): gapA (ID47_08350).
Step 3: 3-Phospho-D-glyceroyl phosphate <=> 3-Phospho-D-glycerate. ATP + 3-Phospho-D-glycerate <=> ADP + 3-Phospho-D-glyceroyl phosphate (R01512, EC 2.7.2.3). Catalysed by phosphoglycerate kinase: pgk (ID47_08230).
Step 4: 3-Phospho-D-glycerate <=> 2-Phospho-D-glycerate. 2-Phospho-D-glycerate <=> 3-Phospho-D-glycerate (R01518, EC 5.4.2.12). Catalysed by 2,3-bisphosphoglycerate-independent phosphoglycerate mutase: ID47_03215.
Step 5: 2-Phospho-D-glycerate <=> Phosphoenolpyruvate. 2-Phospho-D-glycerate <=> Phosphoenolpyruvate + H2O (R00658, EC 4.2.1.11). Catalysed by enolase 1/2/3: eno (ID47_06285).
Step 6: Phosphoenolpyruvate => Pyruvate. ATP + Pyruvate <=> ADP + Phosphoenolpyruvate (R00200, EC 2.7.1.40). Catalysed by pyruvate kinase: ID47_11495.

[Pyruvate oxidation, pyruvate => acetyl-CoA (module M00307, complete in this genome)]
Step 1: Pyruvate + Thiamin diphosphate => 2-(alpha-Hydroxyethyl)thiamine diphosphate. Pyruvate + Thiamin diphosphate <=> 2-(alpha-Hydroxyethyl)thiamine diphosphate + CO2 (R00014, EC 1.2.4.1). Catalysed by pyruvate dehydrogenase E1 component subunit alpha: ID47_05820; pyruvate dehydrogenase E1 component subunit beta: ID47_05815.
Step 2: 2-(alpha-Hydroxyethyl)thiamine diphosphate + Enzyme N6-(lipoyl)lysine <=> [Dihydrolipoyllysine-residue acetyltransferase] S-acetyldihydrolipoyllysine + Thiamin diphosphate (R03270, EC 1.2.4.1). Catalysed by pyruvate dehydrogenase E1 component subunit alpha: ID47_05820; pyruvate dehydrogenase E1 component subunit beta: ID47_05815.
Step 3: [Dihydrolipoyllysine-residue acetyltransferase] S-acetyldihydrolipoyllysine <=> Acetyl-CoA + Enzyme N6-(dihydrolipoyl)lysine. Acetyl-CoA + Enzyme N6-(dihydrolipoyl)lysine <=> CoA + [Dihydrolipoyllysine-residue acetyltransferase] S-acetyldihydrolipoyllysine (R02569, EC 2.3.1.12). Catalysed by pyruvate dehydrogenase E2 component (dihydrolipoyllysine-residue acetyltransferase): ID47_05810.
  Alternative to steps 1-3: Pyruvate => Acetyl-CoA. Pyruvate + CoA + NAD+ <=> Acetyl-CoA + CO2 + NADH + H+ (R00209, EC 1.2.1.104). Catalysed by pyruvate dehydrogenase E1 component subunit alpha: ID47_05820; pyruvate dehydrogenase E1 component subunit beta: ID47_05815; dihydrolipoyl dehydrogenase: ID47_03610, ID47_01820; pyruvate dehydrogenase E2 component (dihydrolipoyllysine-residue acetyltransferase): ID47_05810.
Step 4: Enzyme N6-(dihydrolipoyl)lysine <=> Enzyme N6-(lipoyl)lysine. Enzyme N6-(dihydrolipoyl)lysine + NAD+ <=> Enzyme N6-(lipoyl)lysine + NADH + H+ (R07618, EC 1.8.1.4). Catalysed by dihydrolipoyl dehydrogenase: ID47_03610, ID47_01820.

[Glycolysis (Embden-Meyerhof pathway), glucose => pyruvate (module M00001, partly present)]
Step 1: alpha-D-Glucose => alpha-D-Glucose 6-phosphate. Reaction R01786 or R02189 or R09085. No gene is listed for this step.
Step 2: alpha-D-Glucose 6-phosphate <=> D-Fructose 6-phosphate. Reaction R13199. No gene is listed for this step.
Step 3: D-Fructose 6-phosphate => D-Fructose 1,6-bisphosphate. ATP + D-Fructose 6-phosphate <=> ADP + D-Fructose 1,6-bisphosphate (R00756, EC 2.7.1.11). Catalysed by ATP-dependent phosphofructokinase / diphosphate-dependent phosphofructokinase: ID47_01860.
Step 4: D-Fructose 1,6-bisphosphate <=> Glycerone phosphate + D-Glyceraldehyde 3-phosphate (R01068, EC 4.1.2.13). Catalysed by fructose-bisphosphate aldolase, class I: ID47_04515.
Step 5: Glycerone phosphate <=> D-Glyceraldehyde 3-phosphate. Reaction R01015 (ID47_02470), as in step 1 of module M00002.
Step 6: D-Glyceraldehyde 3-phosphate <=> 3-Phospho-D-glyceroyl phosphate. Reaction R01061 (gapA), as in step 2 of module M00002.
Step 7: 3-Phospho-D-glyceroyl phosphate <=> 3-Phospho-D-glycerate. Reaction R01512 (pgk), as in step 3 of module M00002.
Step 8: 3-Phospho-D-glycerate <=> 2-Phospho-D-glycerate. Reaction R01518 (ID47_03215), as in step 4 of module M00002.
Step 9: 2-Phospho-D-glycerate <=> Phosphoenolpyruvate. Reaction R00658 (eno), as in step 5 of module M00002.
Step 10: Phosphoenolpyruvate => Pyruvate. Reaction R00200 (ID47_11495), as in step 6 of module M00002.

[Further reactions]
  D-Fructose 6-phosphate <=> D-Fructose 1,6-bisphosphate. Diphosphate + D-Fructose 6-phosphate <=> Orthophosphate + D-Fructose 1,6-bisphosphate (R00764, EC 2.7.1.90). Catalysed by ATP-dependent phosphofructokinase / diphosphate-dependent phosphofructokinase: ID47_01860.
  Acetate => Acetyl-CoA. ATP + Acetate + CoA <=> AMP + Diphosphate + Acetyl-CoA (R00235, EC 6.2.1.1). Catalysed by acetyl-CoA synthetase: ID47_03815.
  Ethanol <=> Acetaldehyde. Ethanol + NADP+ <=> Acetaldehyde + NADPH + H+ (R00746, EC 1.1.1.2). Catalysed by alcohol dehydrogenase (NADP+): ID47_10655.

[Modules complete in this genome]
  Glycolysis, core module involving three-carbon compounds (M00002)
  Pyruvate oxidation, pyruvate => acetyl-CoA (M00307)
